Organism: Homo sapiens
Evidence: text mining, prediction, high-throughput screens or automatic expansion of pathway diagrams; not curated as such by hand

Text-mined or predicted regulation:
Transcription factors without a cited paper, each regulates transcription of [this gene product]: CEBPA, CTCF, E2F1, EGR1, ETS1, FOS, FOXA1, GATA2, HNF4A, MITF, RUNX1, TFAP2C [PAZAR, DoRothEA confidence D]; NFYA, YY1 [ENCODE-proximal]

Target: TBC1D22B
Identifier: Q9NU19
Protein name: TBC1 domain family member 22B